# Vesicle trafficking > post-Golgi trafficking > vesicle tethering > Golgin-mediated tethering > golgin (GC3/GC4)

Organism: Triticum dicoccoides
Source: MapMan bin assignment (PLAZA 5.0)

Genes assigned to this bin (2):
- LOC119331681 (golgin candidate 3-like)
- TRIDC7BG031420

Identifier: 22.3.4.10.5
Parent bin: Vesicle trafficking > post-Golgi trafficking > vesicle tethering > Golgin-mediated tethering
